Organism: Pseudoalteromonas rubra. Proteins placed by automatic annotation (unreviewed entries).

Sub-pathway: 7,8-diaminononanoate from 8-amino-7-oxononanoate (SAM route)
Step 1 of 1: adenosylmethionine--8-amino-7-oxononanoate transaminase (EC 2.6.1.62). Genes: bioA (TW77_07695, A0A0F4QQZ4)
  (8S)-8-amino-7-oxononanoate + S-adenosyl-L-methionine = S-adenosyl-4-methylsulfanyl-2-oxobutanoate + (7R,8S)-7,8-diammoniononanoate [RHEA:16861]

Sub-pathway: biotin from 7,8-diaminononanoate
Step 1 of 2: dethiobiotin synthase (EC 6.3.3.3). Genes: bioD (TW77_07715, A0A0F4QS90)
  (7R,8S)-7,8-diammoniononanoate + CO2 + ATP = (4R,5S)-dethiobiotin + ADP + phosphate + 3 H(+) [RHEA:15805]
Step 2 of 2: biotin synthase (EC 2.8.1.6). Genes: bioB (TW77_07700, A0A0F4QU30)
  (4R,5S)-dethiobiotin + (sulfur carrier)-SH + 2 reduced [2Fe-2S]-[ferredoxin] + 2 S-adenosyl-L-methionine = (sulfur carrier)-H + biotin + 2 5'-deoxyadenosine + 2 L-methionine + 2 oxidized [2Fe-2S]-[ferredoxin] [RHEA:22060]

Not placed at a step:
Member: pimeloyl-[acyl-carrier protein] methyl ester esterase (EC 3.1.1.85). Genes: bioH (TW77_21745, A0A0F4QGD6)
  6-carboxyhexanoyl-[ACP] methyl ester + H2O = 6-carboxyhexanoyl-[ACP] + methanol + H(+) [RHEA:42700]

Pathway: biotin biosynthesis (cofactor biosynthesis) in Pseudoalteromonas rubra.
